# Exopolysaccharide biosynthesis - Serratia symbiotica
KEGG pathway ssz00543
Organism: Serratia symbiotica (Prokaryotes > Bacteria > Enterobacteria > Serratia)
Genes are placed on KEGG's reference pathway by orthology. The organism may not use every step.
Class: Metabolism > Glycan biosynthesis and metabolism

Extracellular polysaccharides or exopolysaccharides (EPS) are diverse macromolecules synthesized by microorganisms and secreted into the surrounding environment. Major parts of biofilms for bacterial communities are formed by exopolysaccharides, such as colonic acid, alginate, Psl polysaccharide, poly-N-acetyl-glucosamine and vibrio polysaccharide. Other examples of EPSs include amylovoran and stewartan in plant-pathogenic bacteria, as well as industrially used xanthan.

## Genes
cysE (SCc_037): serine acetyltransferase [K00640; EC 2.3.1.30]
